MapMan bin: Protein biosynthesis > ribosome biogenesis > large ribosomal subunit (LSU) > LSU processome > pre-60S ribosomal subunit nuclear export > export factor (MRT4)
Species: Carica papaya
Database: MapMan bin assignment (PLAZA 5.0)
Identifier: 17.1.2.2.2.6
Parent bin: Protein biosynthesis > ribosome biogenesis > large ribosomal subunit (LSU) > LSU processome > pre-60S ribosomal subunit nuclear export

Genes assigned to this bin (1):
- Cpa.g.sc2.27
